Protein biosynthesis > ribosome biogenesis > rRNA biosynthesis > post-transcriptional rRNA modification > methylation > C/D small nucleolar ribonucleoprotein (snoRNP) rRNA methylation complex > component Snu13
Olea europaea, MapMan bin assignment (PLAZA 5.0)

Identifier: 17.1.1.2.1.5.4
Parent bin: Protein biosynthesis > ribosome biogenesis > rRNA biosynthesis > post-transcriptional rRNA modification > methylation > C/D small nucleolar ribonucleoprotein (snoRNP) rRNA methylation complex

Genes assigned to this bin (3):
- Oeu001837.1
- Oeu013159.1
- Oeu030553.1
